Fatty acid activation in Desulfatirhabdium butyrativorans DSM 18734
Subsystem of EMBL GEMs Desulfatirhabdium butyrativorans DSM 18734, a genome-scale metabolic model of Desulfatirhabdium butyrativorans DSM 18734. It holds 3 reactions and 5 genes.
The model file names no subsystems; reactions are grouped by the subsystem or pathway that their identifiers have in BiGG, VMH, KEGG or MetaCyc, so a group may be only a fragment of its pathway.

1. Fatty acid  CoA ligase  hexadecanoate, EC 6.2.1.3
   ATP + CoA + Hexadecanoate (n-C16:0) -> AMP + Palmitoyl-CoA (n-C16:0CoA) + Diphosphate  (cytosol)
   Genes: WP_028324067.1 or WP_028325218.1 or WP_028325773.1 or WP_028326075.1 or WP_051328388.1

2. Fatty acid  CoA ligase  hexadecenoate
   ATP + CoA + Hexadecenoate (n-C16:1) -> AMP + Hexadecenoyl-CoA (n-C16:1CoA) + Diphosphate  (cytosol)
   Genes: WP_028325218.1 or WP_028325773.1 or WP_051328388.1

3. Fatty acid  CoA ligase  octadecenoate
   ATP + CoA + Octadecenoate (n-C18:1) -> AMP + Octadecenoyl-CoA (n-C18:1CoA) + Diphosphate  (cytosol)
   Genes: WP_028325218.1 or WP_028325773.1 or WP_051328388.1

Genes: WP_028324067.1, WP_028325218.1, WP_028325773.1, WP_028326075.1, WP_051328388.1